MapMan bin: DNA damage response > nucleotide excision repair (NER) > XPF-ERCC1 DNA repair endonuclease complex
Species: Dioscorea dumetorum
Database: MapMan bin assignment (PLAZA 5.0)
Identifier: 14.6.4
Parent bin: DNA damage response > nucleotide excision repair (NER)
Child terms with annotated genes: DNA damage response > nucleotide excision repair (NER) > XPF-ERCC1 DNA repair endonuclease complex > endonuclease component XPF (1); DNA damage response > nucleotide excision repair (NER) > XPF-ERCC1 DNA repair endonuclease complex > scaffolding component ERCC1 (1)

DNA damage response > nucleotide excision repair (NER) > XPF-ERCC1 DNA repair endonuclease complex > endonuclease component XPF (1):
DDU102G0047

DNA damage response > nucleotide excision repair (NER) > XPF-ERCC1 DNA repair endonuclease complex > scaffolding component ERCC1 (1):
DDU102G0280
